MapMan bin: Protein translocation > nucleus > nucleocytoplasmic transport > nuclear pore complex (NPC) > transmembrane ring > nucleoporin (NDC1)
Species: Elaeis guineensis
Database: MapMan bin assignment (PLAZA 5.0)
Identifier: 23.5.1.1.4.2
Parent bin: Protein translocation > nucleus > nucleocytoplasmic transport > nuclear pore complex (NPC) > transmembrane ring

Genes assigned to this bin (1):
- p5.00_sc01745_p0001
